Selenocompound metabolism - Eshraghiella crossota
KEGG pathway bcro00450
Organism: Eshraghiella crossota (Prokaryotes > Bacteria > Clostridia > Eshraghiella)
Projected from a reference pathway through KEGG orthologs, so not all of it need apply to this organism.
Class: Metabolism > Metabolism of other amino acids

Reactions
L-Selenocystathionine => Selenohomocysteine. L-Selenocystathionine + H2O <=> Selenohomocysteine + Ammonia + Pyruvate (R04941, EC 4.4.1.13). Catalysed by cysteine-S-conjugate beta-lyase: NQ527_08000.
Selenohomocysteine => L-Selenomethionine. Selenohomocysteine + 5-Methyltetrahydropteroyltri-L-glutamate <=> L-Selenomethionine + Tetrahydropteroyltri-L-glutamate (R09365, EC 2.1.1.13). Catalysed by 5-methyltetrahydrofolate--homocysteine methyltransferase: NQ527_03535.
L-Selenomethionine => Selenomethionyl-tRNA(Met). ATP + L-Selenomethionine + tRNA(Met) <=> AMP + Diphosphate + Selenomethionyl-tRNA(Met) (R04773, EC 6.1.1.10). Catalysed by methionyl-tRNA synthetase: metG (NQ527_00570).
Selenite => Hydrogen selenide. Hydrogen selenide + 3 NADP+ + 3 H2O <=> Selenite + 3 NADPH + 5 H+ (R03596, EC 1.8.1.9). Catalysed by thioredoxin reductase (NADPH): NQ527_03780, NQ527_03795.
Methylselenic acid => Methaneselenol. 2 NADPH + 2 H+ + Methylselenic acid <=> 2 NADP+ + 2 H2O + Methaneselenol (R09372, EC 1.8.1.9). Catalysed by thioredoxin reductase (NADPH): NQ527_03780, NQ527_03795.
